MapMan bin: Cell wall organisation > pectin > rhamnogalacturonan II > biosynthesis > 2-keto-3-deoxymanno-octulosonic acid (KDO) biosynthesis
Species: Tarenaya hassleriana
Database: MapMan bin assignment (PLAZA 5.0)
Identifier: 21.3.3.1.2
Parent bin: Cell wall organisation > pectin > rhamnogalacturonan II > biosynthesis
Child terms with annotated genes: Cell wall organisation > pectin > rhamnogalacturonan II > biosynthesis > 2-keto-3-deoxymanno-octulosonic acid (KDO) biosynthesis > D-arabinose-5-phosphate isomerase (1); Cell wall organisation > pectin > rhamnogalacturonan II > biosynthesis > 2-keto-3-deoxymanno-octulosonic acid (KDO) biosynthesis > KDO-8-phosphate synthase (2); Cell wall organisation > pectin > rhamnogalacturonan II > biosynthesis > 2-keto-3-deoxymanno-octulosonic acid (KDO) biosynthesis > CMP-KDO synthetase (1)

Cell wall organisation > pectin > rhamnogalacturonan II > biosynthesis > 2-keto-3-deoxymanno-octulosonic acid (KDO) biosynthesis > D-arabinose-5-phosphate isomerase (1):
THA.LOC104825258

Cell wall organisation > pectin > rhamnogalacturonan II > biosynthesis > 2-keto-3-deoxymanno-octulosonic acid (KDO) biosynthesis > KDO-8-phosphate synthase (2):
- THA.LOC104812380
- THA.LOC104813606

Cell wall organisation > pectin > rhamnogalacturonan II > biosynthesis > 2-keto-3-deoxymanno-octulosonic acid (KDO) biosynthesis > CMP-KDO synthetase (1):
- THA.LOC104818073
